# Campylobacter jejuni CJ677CC073

Carbohydrate-active enzymes of this genome, by CAZy family (locus or protein name [GenBank protein]).
Taxonomy ID: 197
Lineage: cellular organisms; Bacteria; Pseudomonadati; Campylobacterota; Epsilonproteobacteria; Campylobacterales; Campylobacteraceae; Campylobacter
Glycoside Hydrolases (GH) in 3 proteins; GlycosylTransferases (GT) in 24 proteins; Carbohydrate Esterases (CE) in 1 proteins; Carbohydrate-Binding Modules (CBM) in 2 proteins

GH23
  RC17_04225 [ALW62799.1]
GH23+CBM50
  RC17_03405 [ALW61811.1]
GHnc
  RC17_07550 [ALW62561.1]
GT2
  RC17_07130 [ALW62483.1]
  RC17_05725 [ALW62225.1]
  RC17_05760 [ALW62232.1]
  RC17_05655 [ALW62213.1]
  RC17_05690 [ALW62220.1]
GT2+CBM47
  RC17_07115 [ALW62481.1]
GT4
  RC17_05650 [ALW62212.1]
  RC17_05660 [ALW62214.1]
  RC17_05640 [ALW62210.1]
GT9
  RC17_05680 [ALW62218.1]
  RC17_05765 [ALW62233.1]
GT19
  RC17_01530 [ALW61458.1]
GT25
  RC17_05745 [ALW62229.1]
GT28
  RC17_05225 [ALW62130.1]
GT30
  RC17_03625 [ALW61849.1]
GT51
  RC17_02785 [ALW61693.1]
GT66
  RC17_05645 [ALW62211.1]
GT82
  RC17_05740 [ALW62228.1]
GT107+GT107
  RC17_06950 [ALW62457.1]
GT119
  RC17_06430 [ALW62362.1]
  RC17_05220 [ALW62129.1]
GTnc
  RC17_05750 [ALW62230.1]
  RC17_06540 [ALW62382.1]
  RC17_07135 [ALW62484.1]
CE11
  RC17_00475 [ALW61271.1]